A KEGG organism pathway
Organism: Streptomyces glycanivorans (Prokaryotes > Bacteria > Actinomycetota > Streptomyces)
Genes are placed on KEGG's reference pathway by orthology. The organism may not use every step.
Only part of this genome's gene assignments is listed here.

Reaction sequence 1 (genes listed for only part of it)
Step 1: Palmitoyl-CoA => trans-Hexadec-2-enoyl-CoA. Palmitoyl-CoA + FAD <=> trans-Hexadec-2-enoyl-CoA + FADH2 (R01279, EC 1.3.8.7, 1.3.8.8). Catalysed by acyl-CoA dehydrogenase: P8A20_08010, P8A20_29480; long-chain-acyl-CoA dehydrogenase: P8A20_03580.
Step 2: trans-Hexadec-2-enoyl-CoA <=> (S)-3-Hydroxyhexadecanoyl-CoA. (S)-3-Hydroxyhexadecanoyl-CoA <=> trans-Hexadec-2-enoyl-CoA + H2O (R04738, EC 4.2.1.17). Catalysed by enoyl-CoA hydratase: P8A20_10875.
Step 3: (S)-3-Hydroxyhexadecanoyl-CoA <=> 3-Oxopalmitoyl-CoA. Reaction R04737.
Step 4: 3-Oxopalmitoyl-CoA <=> Tetradecanoyl-CoA + Acetyl-CoA. Reaction R03991.
Step 5: Tetradecanoyl-CoA => trans-Tetradec-2-enoyl-CoA. Tetradecanoyl-CoA + FAD <=> trans-Tetradec-2-enoyl-CoA + FADH2 (R03990, EC 1.3.8.7, 1.3.8.8). Catalysed by acyl-CoA dehydrogenase: P8A20_08010, P8A20_29480; long-chain-acyl-CoA dehydrogenase: P8A20_03580.
Step 6: trans-Tetradec-2-enoyl-CoA <=> (S)-3-Hydroxytetradecanoyl-CoA. (S)-3-Hydroxytetradecanoyl-CoA <=> trans-Tetradec-2-enoyl-CoA + H2O (R04740, EC 4.2.1.17). Catalysed by enoyl-CoA hydratase: P8A20_10875.
Step 7: (S)-3-Hydroxytetradecanoyl-CoA <=> 3-Oxotetradecanoyl-CoA. Reaction R04739.
Step 8: 3-Oxotetradecanoyl-CoA <=> Lauroyl-CoA + Acetyl-CoA. Reaction R03858.
Step 9: Lauroyl-CoA => 2-trans-Dodecenoyl-CoA. Lauroyl-CoA + FAD <=> 2-trans-Dodecenoyl-CoA + FADH2 (R03857, EC 1.3.8.7, 1.3.8.8). Catalysed by acyl-CoA dehydrogenase: P8A20_08010, P8A20_29480; long-chain-acyl-CoA dehydrogenase: P8A20_03580.
Step 10: 2-trans-Dodecenoyl-CoA <=> (S)-3-Hydroxydodecanoyl-CoA. (S)-3-Hydroxydodecanoyl-CoA <=> 2-trans-Dodecenoyl-CoA + H2O (R04170, EC 4.2.1.17). Catalysed by enoyl-CoA hydratase: P8A20_10875.
Step 11: (S)-3-Hydroxydodecanoyl-CoA <=> 3-Oxododecanoyl-CoA. Reaction R04741.
Step 12: 3-Oxododecanoyl-CoA <=> Decanoyl-CoA + Acetyl-CoA. Reaction R04742.
Step 13: Decanoyl-CoA => trans-Dec-2-enoyl-CoA. Decanoyl-CoA + FAD <=> trans-Dec-2-enoyl-CoA + FADH2 (R04754, EC 1.3.8.7, 1.3.8.8). Catalysed by acyl-CoA dehydrogenase: P8A20_08010, P8A20_29480; long-chain-acyl-CoA dehydrogenase: P8A20_03580.
Step 14: trans-Dec-2-enoyl-CoA <=> (S)-Hydroxydecanoyl-CoA. (S)-Hydroxydecanoyl-CoA <=> trans-Dec-2-enoyl-CoA + H2O (R04744, EC 4.2.1.17). Catalysed by enoyl-CoA hydratase: P8A20_10875.
Step 15: (S)-Hydroxydecanoyl-CoA <=> 3-Oxodecanoyl-CoA. Reaction R04743.
Step 16: 3-Oxodecanoyl-CoA <=> Octanoyl-CoA + Acetyl-CoA. Reaction R03778.
Step 17: Octanoyl-CoA => trans-Oct-2-enoyl-CoA. Octanoyl-CoA + FAD <=> trans-Oct-2-enoyl-CoA + FADH2 (R03777, EC 1.3.8.7, 1.3.8.8). Catalysed by acyl-CoA dehydrogenase: P8A20_08010, P8A20_29480; long-chain-acyl-CoA dehydrogenase: P8A20_03580.
Step 18: trans-Oct-2-enoyl-CoA <=> (S)-3-Hydroxyoctanoyl-CoA. (S)-3-Hydroxyoctanoyl-CoA <=> trans-Oct-2-enoyl-CoA + H2O (R04746, EC 4.2.1.17). Catalysed by enoyl-CoA hydratase: P8A20_10875.
Step 19: (S)-3-Hydroxyoctanoyl-CoA <=> 3-Oxooctanoyl-CoA. Reaction R04745.
Step 20: 3-Oxooctanoyl-CoA <=> Hexanoyl-CoA + Acetyl-CoA. Reaction R04747.
Step 21: Hexanoyl-CoA => trans-Hex-2-enoyl-CoA. Hexanoyl-CoA + FAD <=> trans-Hex-2-enoyl-CoA + FADH2 (R04751, EC 1.3.8.1, 1.3.8.7, 1.3.8.8). Catalysed by butyryl-CoA dehydrogenase: P8A20_28250; acyl-CoA dehydrogenase: P8A20_08010, P8A20_29480; long-chain-acyl-CoA dehydrogenase: P8A20_03580.
Step 22: trans-Hex-2-enoyl-CoA <=> (S)-Hydroxyhexanoyl-CoA. (S)-Hydroxyhexanoyl-CoA <=> trans-Hex-2-enoyl-CoA + H2O (R04749, EC 4.2.1.17). Catalysed by enoyl-CoA hydratase: P8A20_10875.
Step 23: (S)-Hydroxyhexanoyl-CoA <=> 3-Oxohexanoyl-CoA. Reaction R04748.
Step 24: 3-Oxohexanoyl-CoA <=> Butanoyl-CoA + Acetyl-CoA. Acetyl-CoA + Butanoyl-CoA <=> CoA + 3-Oxohexanoyl-CoA (R01177, EC 2.3.1.9). Catalysed by acetyl-CoA C-acetyltransferase: P8A20_11235, P8A20_20565.
Step 25: Butanoyl-CoA => Crotonoyl-CoA. Butanoyl-CoA + FAD <=> FADH2 + Crotonoyl-CoA (R01175, EC 1.3.8.1, 1.3.8.7). Catalysed by butyryl-CoA dehydrogenase: P8A20_28250; acyl-CoA dehydrogenase: P8A20_08010, P8A20_29480.
Step 26: Crotonoyl-CoA <=> (S)-3-Hydroxybutanoyl-CoA. (S)-3-Hydroxybutanoyl-CoA <=> Crotonoyl-CoA + H2O (R03026, EC 4.2.1.17). Catalysed by enoyl-CoA hydratase: P8A20_10875.
Step 27: (S)-3-Hydroxybutanoyl-CoA <=> Acetoacetyl-CoA. Reaction R01975.
Step 28: Acetoacetyl-CoA <=> Acetyl-CoA. 2 Acetyl-CoA <=> CoA + Acetoacetyl-CoA (R00238, EC 2.3.1.9). Catalysed by acetyl-CoA C-acetyltransferase: P8A20_11235, P8A20_20565.

Further reactions
* Hexadecanoic acid <=> Palmitoyl-CoA. ATP + Hexadecanoic acid + CoA <=> AMP + Palmitoyl-CoA + Diphosphate (R01280, EC 6.2.1.3). Catalysed by long-chain-fatty-acid---CoA ligase: P8A20_04575, P8A20_20570, P8A20_24430, P8A20_27050, P8A20_29465, P8A20_31030.
* Aldehyde <=> Fatty acid. Aldehyde + NAD+ + H2O <=> Fatty acid + NADH + H+ (R00631, EC 1.2.1.3). Catalysed by aldehyde dehydrogenase (NAD+): P8A20_20440.

Name of this pathway: Fatty acid degradation - Streptomyces glycanivorans
KEGG pathway sgly00071
Class: Metabolism > Lipid metabolism

Modules complete in this genome
* beta-Oxidation, acyl-CoA synthesis (M00086)
* beta-Oxidation (M00087)
